Pathway: Bacterial chemotaxis - Candidatus Desulforudis audaxviator
KEGG pathway dau02030
Organism: Candidatus Desulforudis audaxviator (Prokaryotes > Bacteria > Clostridia > Desulforudis)
Projected from a reference pathway through KEGG orthologs, so not all of it need apply to this organism.
Class: Cellular Processes > Cell motility

Interactions and regulation (reference wiring, genes placed by orthology):
- Daud_1792 [cheA] activates Daud_1738 [cheY] and Daud_1791 [cheB] by phosphorylation.
- Daud_1791 [cheB] activates and inhibits Daud_0680 [mcp]/Daud_1561 [mcp] by demethylation.
- Daud_0680 [mcp]/Daud_1561 [mcp] activates the complex of Daud_1560 [cheW]/Daud_1793 [cheW] + Daud_1792 [cheA].
- Daud_1738 [cheY] acts indirectly on the complex of Daud_1736 [fliN]/Daud_1755 [fliN] + Daud_1737 [fliM] + Daud_1764 [fliG].
- Daud_1738 [cheY] dissociates from Daud_1739 [cheC].
- Daud_1739 [cheC] binds Daud_1741 [cheD].
- Daud_1741 [cheD] activates Daud_0680 [mcp]/Daud_1561 [mcp].
- The complex of Daud_1736 [fliN]/Daud_1755 [fliN] + Daud_1737 [fliM] + Daud_1764 [fliG] acts indirectly on the complex of Daud_1794 [motA] + Daud_1795 [motB].
- Daud_1740 [cheR] activates and inhibits Daud_0680 [mcp]/Daud_1561 [mcp] by methylation.
- Daud_1736 [fliN]/Daud_1755 [fliN] inhibits Daud_1738 [cheY] by dephosphorylation.

Genes:
- Daud_0680: methyl-accepting chemotaxis sensory transducer [K03406]
- Daud_1561: methyl-accepting chemotaxis sensory transducer [K03406]
- Daud_1792: CheA signal transduction histidine kinase [K03407; EC 2.7.13.3]
- Daud_1560: putative CheW protein [K03408]
- Daud_1793: putative CheW protein [K03408]
- Daud_1738: response regulator receiver protein [K03413]
- Daud_1739: CheC, inhibitor of MCP methylation [K03410]
- Daud_1791: response regulator receiver modulated CheB methylesterase [K03412; EC 3.1.1.61, 3.5.1.44]
- Daud_1741: CheD, stimulates methylation of MCP proteins [K03411; EC 3.5.1.44]
- Daud_1740: Protein-glutamate O-methyltransferase [K00575; EC 2.1.1.80]
- Daud_1764: flagellar motor switch protein FliG [K02410]
- Daud_1737: flagellar motor switch protein FliM [K02416]
- Daud_1736: CheC, inhibitor of MCP methylation [K02417]
- Daud_1755: surface presentation of antigens (SPOA) protein [K02417]
- Daud_1794: MotA/TolQ/ExbB proton channel [K02556]
- Daud_1795: OmpA/MotB domain protein [K02557]
